Riboflavin biosynthesis in Aquiluna borgnonia

Class: Cofactor biosynthesis. Proteins placed by automatic annotation (unreviewed entries).

Sub-pathway: 2-hydroxy-3-oxobutyl phosphate from D-ribulose 5-phosphate
Step 1 of 1: 3,4-dihydroxy-2-butanone-4-phosphate synthase (EC 4.1.99.12); GTP cyclohydrolase II (EC 3.5.4.25). Genes: ribB (HRU87_01150, A0A7D4QM99)
  D-ribulose 5-phosphate = (2S)-2-hydroxy-3-oxobutyl phosphate + formate + H(+) [RHEA:18457]
  GTP + 4 H2O = 2,5-diamino-6-hydroxy-4-(5-phosphoribosylamino)-pyrimidine + formate + 2 phosphate + 3 H(+) [RHEA:23704]

Sub-pathway: 5-amino-6-(D-ribitylamino)uracil from GTP
Step 2 of 4: diaminohydroxyphosphoribosylaminopyrimidine deaminase (EC 3.5.4.26); 5-amino-6-(5-phosphoribosylamino)uracil reductase (EC 1.1.1.193). Genes: ribD (HRU87_01160, A0A7D4TV02)
  2,5-diamino-6-hydroxy-4-(5-phosphoribosylamino)-pyrimidine + H2O + H(+) = 5-amino-6-(5-phospho-D-ribosylamino)uracil + NH4(+) [RHEA:21868]
  5-amino-6-(5-phospho-D-ribitylamino)uracil + NADP(+) = 5-amino-6-(5-phospho-D-ribosylamino)uracil + NADPH + H(+) [RHEA:17845]

Sub-pathway: riboflavin from 2-hydroxy-3-oxobutyl phosphate and 5-amino-6-(D-ribitylamino)uracil
Step 1 of 2: 6,7-dimethyl-8-ribityllumazine synthase (EC 2.5.1.78). Genes: ribH (HRU87_01145, A0A7D4PQ54)
  (2S)-2-hydroxy-3-oxobutyl phosphate + 5-amino-6-(D-ribitylamino)uracil = 6,7-dimethyl-8-(1-D-ribityl)lumazine + phosphate + 2 H2O + H(+) [RHEA:26152]
